Protein homeostasis > ubiquitin-proteasome system > 26S proteasome > 19S regulatory particle > ATPase components
Magnolia biondii, MapMan bin assignment (PLAZA 5.0)

Identifier: 19.2.5.2.1
Parent bin: Protein homeostasis > ubiquitin-proteasome system > 26S proteasome > 19S regulatory particle
Child terms with annotated genes: Protein homeostasis > ubiquitin-proteasome system > 26S proteasome > 19S regulatory particle > ATPase components > regulatory component RPT1 (4); Protein homeostasis > ubiquitin-proteasome system > 26S proteasome > 19S regulatory particle > ATPase components > regulatory component RPT2 (3); Protein homeostasis > ubiquitin-proteasome system > 26S proteasome > 19S regulatory particle > ATPase components > regulatory component RPT3 (1); Protein homeostasis > ubiquitin-proteasome system > 26S proteasome > 19S regulatory particle > ATPase components > regulatory component RPT4 (2); Protein homeostasis > ubiquitin-proteasome system > 26S proteasome > 19S regulatory particle > ATPase components > regulatory component RPT5 (1); Protein homeostasis > ubiquitin-proteasome system > 26S proteasome > 19S regulatory particle > ATPase components > regulatory component RPT6 (1)

Protein homeostasis > ubiquitin-proteasome system > 26S proteasome > 19S regulatory particle > ATPase components > regulatory component RPT1 (4):
- MBI09_g15824_MAGBIO
- MBI13_g06835_MAGBIO
- MBI14_g45920_MAGBIO
- MBI17_g35768_MAGBIO

Protein homeostasis > ubiquitin-proteasome system > 26S proteasome > 19S regulatory particle > ATPase components > regulatory component RPT2 (3):
- MBI14_g22130_MAGBIO
- MBI16_g23304_MAGBIO
- MBI16_g44341_MAGBIO

Protein homeostasis > ubiquitin-proteasome system > 26S proteasome > 19S regulatory particle > ATPase components > regulatory component RPT3 (1):
- MBI15_g32282_MAGBIO

Protein homeostasis > ubiquitin-proteasome system > 26S proteasome > 19S regulatory particle > ATPase components > regulatory component RPT4 (2):
MBI10_g00747_MAGBIO, MBI16_g23835_MAGBIO

Protein homeostasis > ubiquitin-proteasome system > 26S proteasome > 19S regulatory particle > ATPase components > regulatory component RPT5 (1):
MBI18_g37560_MAGBIO

Protein homeostasis > ubiquitin-proteasome system > 26S proteasome > 19S regulatory particle > ATPase components > regulatory component RPT6 (1):
MBI04_g00947_MAGBIO
